L-arginine degradation via AST pathway in Vreelandella azerica

Class: Amino-acid degradation. Proteins placed by automatic annotation (unreviewed entries).

Sub-pathway: L-glutamate and succinate from L-arginine
Step 2 of 5: N-succinylarginine dihydrolase (EC 3.5.3.23). Genes: astB (HLB35_00760, A0A7Y3TWE9)
  N(2)-succinyl-L-arginine + 2 H2O + 2 H(+) = N(2)-succinyl-L-ornithine + 2 NH4(+) + CO2 [RHEA:19533]
Step 4 of 5: succinylglutamate-semialdehyde dehydrogenase (EC 1.2.1.71). Genes: astD (HLB35_00755, A0A7Y3TUV2)
  N-succinyl-L-glutamate 5-semialdehyde + NAD(+) + H2O = N-succinyl-L-glutamate + NADH + 2 H(+) [RHEA:10812]
